# DNA damage response > nucleotide excision repair (NER) > global genome nucleotide excision repair (GG-NER)

Organism: Oropetium thomaeum
Source: MapMan bin assignment (PLAZA 5.0)

DNA damage response > nucleotide excision repair (NER) > global genome nucleotide excision repair (GG-NER) > multifunctional centrin (CEN1/2) (1):
Ot_Chr1_g21035

DNA damage response > nucleotide excision repair (NER) > global genome nucleotide excision repair (GG-NER) > DNA repair protein (XPC) (1):
Ot_Chr9_g02283

DNA damage response > nucleotide excision repair (NER) > global genome nucleotide excision repair (GG-NER) > UV-damaged DNA-binding protein (UV-DDB) heterodimer (2):
Ot_Chr5_g04057, Ot_Chr3_g07085

Identifier: 14.6.1
Parent bin: DNA damage response > nucleotide excision repair (NER)
Child terms with annotated genes: DNA damage response > nucleotide excision repair (NER) > global genome nucleotide excision repair (GG-NER) > multifunctional centrin (CEN1/2) (1); DNA damage response > nucleotide excision repair (NER) > global genome nucleotide excision repair (GG-NER) > DNA repair protein (XPC) (1); DNA damage response > nucleotide excision repair (NER) > global genome nucleotide excision repair (GG-NER) > UV-damaged DNA-binding protein (UV-DDB) heterodimer (2)
